Pathway: Arginine and proline metabolism - Hibiscus syriacus (Rose-of-Sharon)
KEGG pathway hsyr00330
Organism: Hibiscus syriacus (Rose-of-Sharon) (Eukaryotes > Plants > Eudicots > Mallow family)
Genes are placed on KEGG's reference pathway by orthology. The organism may not use every step.
Class: Metabolism > Amino acid metabolism

Proline metabolism (module M00972, complete in this genome):
1) L-Ornithine <=> L-Glutamate 5-semialdehyde. L-Ornithine + 2-Oxoglutarate <=> L-Glutamate 5-semialdehyde + L-Glutamate (R00667, EC 2.6.1.13). Catalysed by ornithine--oxo-acid transaminase: 120119398.
2) L-Glutamate 5-semialdehyde <=> (S)-1-Pyrroline-5-carboxylate. L-Glutamate 5-semialdehyde <=> (S)-1-Pyrroline-5-carboxylate + H2O (R03314). Non-enzymatic.
3) (S)-1-Pyrroline-5-carboxylate <=> L-Proline. L-Proline + NAD+ <=> (S)-1-Pyrroline-5-carboxylate + NADH + H+ (R01248, EC 1.5.1.2). Catalysed by pyrroline-5-carboxylate reductase: 120150114, 120158546, 120177596. Alternatively: L-Proline + NADP+ <=> (S)-1-Pyrroline-5-carboxylate + NADPH + H+ (R01251, EC 1.5.1.2). Catalysed by pyrroline-5-carboxylate reductase: 120150114, 120158546, 120177596.
4) L-Proline => (S)-1-Pyrroline-5-carboxylate. L-Proline + Quinone <=> (S)-1-Pyrroline-5-carboxylate + Hydroquinone (R01253, EC 1.5.5.2). Catalysed by proline dehydrogenase: 120140356, 120153059, 120166735, 120172430, 120196941, 120197096.

Proline biosynthesis, glutamate => proline (module M00015, complete in this genome):
1) L-Glutamate => L-Glutamyl 5-phosphate. ATP + L-Glutamate <=> ADP + L-Glutamyl 5-phosphate (R00239, EC 2.7.2.11). Catalysed by delta-1-pyrroline-5-carboxylate synthetase: 120137376, 120142428, 120151122, 120170121, 120188149, 120208767, 120209492, 120213324.
2) L-Glutamyl 5-phosphate => L-Glutamate 5-semialdehyde. L-Glutamate 5-semialdehyde + Orthophosphate + NADP+ <=> L-Glutamyl 5-phosphate + NADPH + H+ (R03313, EC 1.2.1.41). Catalysed by delta-1-pyrroline-5-carboxylate synthetase: 120137376, 120142428, 120151122, 120170121, 120188149, 120208767, 120209492, 120213324.
3) L-Glutamate 5-semialdehyde <=> (S)-1-Pyrroline-5-carboxylate. L-Glutamate 5-semialdehyde <=> (S)-1-Pyrroline-5-carboxylate + H2O (R03314). Non-enzymatic.
4) (S)-1-Pyrroline-5-carboxylate <=> L-Proline. Reaction R01251 (120150114, 120158546, 120177596), as in step 3 of module M00972.

Polyamine biosynthesis, arginine => ornithine => putrescine (module M00134, complete in this genome):
1) L-Arginine => L-Ornithine. L-Arginine + H2O <=> L-Ornithine + Urea (R00551, EC 3.5.3.1). Catalysed by arginase: 120130082, 120217108.
2) L-Ornithine => Putrescine. L-Ornithine <=> Putrescine + CO2 (R00670, EC 4.1.1.17). Catalysed by ornithine decarboxylase: 120211026, 120213305.

Polyamine biosynthesis, arginine => agmatine => putrescine => spermidine (module M00133, partly present):
1) L-Arginine => Agmatine. L-Arginine <=> Agmatine + CO2 (R00566, EC 4.1.1.19). Catalysed by arginine decarboxylase: 120134554, 120145258, 120186131, 120197397, 120202288.
2) Agmatine => Putrescine. Reaction R01157. No gene is listed for this step.
3) New starting compound: S-Adenosyl-L-methionine => S-Adenosylmethioninamine. S-Adenosyl-L-methionine + H+ <=> S-Adenosylmethioninamine + CO2 (R00178, EC 4.1.1.50). Catalysed by S-adenosylmethionine decarboxylase: 120133930, 120134918, 120136690, 120165498, 120169533, 120178512, 120178926, 120188874, 120189561, 120201192, 120208195, 120213896.
4) S-Adenosylmethioninamine + Putrescine => Spermidine. S-Adenosylmethioninamine + Putrescine <=> 5'-Methylthioadenosine + Spermidine (R01920, EC 2.5.1.16). Catalysed by spermidine synthase: 120116883, 120117166, 120140014, 120148962, 120171705, 120178123, 120184207, 120206493, 120215255, 120216126.

Further reactions:
* N4-Acetylaminobutanal => 4-Acetamidobutanoate. N4-Acetylaminobutanal + NAD+ + H2O <=> 4-Acetamidobutanoate + NADH + H+ (R05050, EC 1.2.1.3). Catalysed by aldehyde dehydrogenase (NAD+): 120118950, 120141783, 120147759, 120154301, 120155773, 120167162, 120176196, 120180352, 120184084, 120184297, 120184635, 120186543, 120192772, 120193972, 120195352, 120200894, 120201450, 120216100, 120218579; aldehyde dehydrogenase family 7 member A1: 120217774.
* L-Glutamate 5-semialdehyde => L-Glutamate. L-Glutamate 5-semialdehyde + NADP+ + H2O <=> L-Glutamate + NADPH + H+ (R13148, EC 1.2.1.88). Catalysed by 1-pyrroline-5-carboxylate dehydrogenase: 120158830, 120177792.
* 4-Guanidinobutanamide => 4-Guanidinobutanoate. 4-Guanidinobutanamide + H2O <=> 4-Guanidinobutanoate + Ammonia (R03180, EC 3.5.1.4). Catalysed by amidase: 120125487, 120137835, 120159601, 120163264, 120179366, 120202346.
* Agmatine => N-Carbamoylputrescine. Agmatine + H2O <=> N-Carbamoylputrescine + Ammonia (R01416, EC 3.5.3.12). Catalysed by agmatine deiminase: 120148086, 120208021.
* N-Carbamoylputrescine => Putrescine. N-Carbamoylputrescine + H2O <=> Putrescine + CO2 + Ammonia (R01152, EC 3.5.1.53). Catalysed by N-carbamoylputrescine amidase: 120167897.
* 4-Aminobutyraldehyde => 4-Aminobutanoate. 4-Aminobutyraldehyde + NADP+ + H2O <=> 4-Aminobutanoate + NADPH + H+ (R01986, EC 1.2.1.3). Catalysed by aldehyde dehydrogenase (NAD+): 120118950, 120141783, 120147759, 120154301, 120155773, 120167162, 120176196, 120180352, 120184084, 120184297, 120184635, 120186543, 120192772, 120193972, 120195352, 120200894, 120201450, 120216100, 120218579; aldehyde dehydrogenase family 7 member A1: 120217774.
* 4-Aminobutyraldehyde => 4-Aminobutanoate. 4-Aminobutyraldehyde + NAD+ + H2O <=> 4-Aminobutanoate + NADH + H+ (R02549, EC 1.2.1.3). Catalysed by aldehyde dehydrogenase (NAD+): 120118950, 120141783, 120147759, 120154301, 120155773, 120167162, 120176196, 120180352, 120184084, 120184297, 120184635, 120186543, 120192772, 120193972, 120195352, 120200894, 120201450, 120216100, 120218579; aldehyde dehydrogenase family 7 member A1: 120217774.
* Spermidine => 4-Aminobutyraldehyde. Spermidine + Oxygen + H2O <=> 1,3-Diaminopropane + 4-Aminobutyraldehyde + Hydrogen peroxide (R01914, EC 1.5.3.14). Catalysed by polyamine oxidase: 120130251, 120160954, 120179915, 120186670, 120189031, 120199547.
* Spermine => Spermidine. Spermine + Oxygen + H2O <=> Spermidine + 3-Aminopropanal + Hydrogen peroxide (R09076, EC 1.5.3.16, 1.5.3.17). Catalysed by spermine oxidase: 120150031, 120166616, 120207348, 120218796; polyamine oxidase: 120130251, 120160954, 120179915, 120186670, 120189031, 120199547; polyamine oxidase: 120118597, 120122885, 120144425, 120147743, 120172501, 120179021, 120188566, 120209029.
* Spermidine => Putrescine. Spermidine + Oxygen + H2O <=> Putrescine + 3-Aminopropanal + Hydrogen peroxide (R09077, EC 1.5.3.17). Catalysed by polyamine oxidase: 120118597, 120122885, 120144425, 120147743, 120172501, 120179021, 120188566, 120209029.
* L-Glutamate 5-semialdehyde => L-Glutamate. L-Glutamate 5-semialdehyde + NAD+ + H2O <=> L-Glutamate + NADH + H+ (R00245, EC 1.2.1.88). Catalysed by 1-pyrroline-5-carboxylate dehydrogenase: 120158830, 120177792.
* (S)-1-Pyrroline-5-carboxylate => L-Glutamate. (S)-1-Pyrroline-5-carboxylate + NAD+ + 2 H2O <=> L-Glutamate + NADH + H+ (R00707, EC 1.2.1.88). Catalysed by 1-pyrroline-5-carboxylate dehydrogenase: 120158830, 120177792.
* L-Proline => Hydroxyproline. L-Proline + 2-Oxoglutarate + Oxygen <=> Hydroxyproline + Succinate + CO2 (R01252, EC 1.14.11.2). Catalysed by prolyl 4-hydroxylase: 120118681, 120124450, 120129885, 120134964, 120135984, 120138515, 120138709, 120139271, 120140980, 120145123, 120152693, 120160439, 120177080, 120177081, 120178528, 120178642, 120180474, 120181593, 120190570, 120191649, 120194605, 120196444, 120197242, 120206673, 120209309, 120211094, 120212711, 120215988.
* L-1-Pyrroline-3-hydroxy-5-carboxylate => Hydroxyproline. Hydroxyproline + NAD+ <=> L-1-Pyrroline-3-hydroxy-5-carboxylate + NADH + H+ (R03291, EC 1.5.1.2). Catalysed by pyrroline-5-carboxylate reductase: 120150114, 120158546, 120177596.
* L-1-Pyrroline-3-hydroxy-5-carboxylate => Hydroxyproline. Hydroxyproline + NADP+ <=> L-1-Pyrroline-3-hydroxy-5-carboxylate + NADPH + H+ (R03293, EC 1.5.1.2). Catalysed by pyrroline-5-carboxylate reductase: 120150114, 120158546, 120177596.
* L-4-Hydroxyglutamate semialdehyde => L-erythro-4-Hydroxyglutamate. L-erythro-4-Hydroxyglutamate + NADH + H+ <=> L-4-Hydroxyglutamate semialdehyde + NAD+ + H2O (R05051, EC 1.2.1.88). Catalysed by 1-pyrroline-5-carboxylate dehydrogenase: 120158830, 120177792.
* L-erythro-4-Hydroxyglutamate => (4R)-4-Hydroxy-2-oxoglutarate. L-erythro-4-Hydroxyglutamate + 2-Oxoglutarate <=> (4R)-4-Hydroxy-2-oxoglutarate + L-Glutamate (R05052, EC 2.6.1.1). Catalysed by aspartate aminotransferase, chloroplastic: 120149662, 120184949, 120194074; aspartate aminotransferase, cytoplasmic: 120149937, 120149938, 120192373, 120197705; aspartate aminotransferase, mitochondrial: 120139571, 120139584, 120169240.
* L-1-Pyrroline-3-hydroxy-5-carboxylate => L-erythro-4-Hydroxyglutamate. L-1-Pyrroline-3-hydroxy-5-carboxylate + NAD+ + 2 H2O <=> L-erythro-4-Hydroxyglutamate + NADH + H+ (R04444, EC 1.2.1.88). Catalysed by 1-pyrroline-5-carboxylate dehydrogenase: 120158830, 120177792.
* L-1-Pyrroline-3-hydroxy-5-carboxylate => L-erythro-4-Hydroxyglutamate. L-1-Pyrroline-3-hydroxy-5-carboxylate + NADP+ + 2 H2O <=> L-erythro-4-Hydroxyglutamate + NADPH + H+ (R04445, EC 1.2.1.88). Catalysed by 1-pyrroline-5-carboxylate dehydrogenase: 120158830, 120177792.
* Peptide => L-Proline. Peptide + H2O <=> L-Proline + Peptide (R00135, EC 3.4.11.5). Catalysed by proline iminopeptidase: 120182445.

Modules complete in this genome:
* Polyamine biosynthesis, arginine => ornithine => putrescine (M00134)
* Proline biosynthesis, glutamate => proline (M00015)
* Proline degradation, proline => glutamate (M00970)
* Proline metabolism (M00972)
